Protein export - Priestia flexa
KEGG pathway bfx03060
Organism: Priestia flexa (Prokaryotes > Bacteria > Bacilli > Priestia)
The steps and any description are KEGG's general ones. This genome's genes are matched to them by orthology.
Class: Genetic Information Processing > Folding, sorting and degradation

Genes:
- BC359_00205: preprotein translocase subunit SecY [K03076]
- BC359_00380: preprotein translocase subunit SecE [K03073]
- BC359_02520: preprotein translocase subunit SecG [K03075]
- BC359_04565: protein translocase subunit SecDF [K12257]
- BC359_04540: preprotein translocase subunit YajC [K03210]
- BC359_01000: OxaA precursor [K03217]
- BC359_08000: OxaA precursor [K03217]
- BC359_02260: preprotein translocase subunit SecA [K03070; EC 7.4.2.8]
- BC359_06665: signal recognition particle protein [K03106; EC 3.6.5.4]
- ffs (BC359_00870): signal recognition particle sRNA large type [K01983]
- BC359_06655: signal recognition particle-docking protein FtsY [K03110]
- BC359_15870: preprotein translocase subunit TatA [K03116]
- BC359_19785: preprotein translocase subunit TatA [K03116]
- BC359_19780: twin arginine-targeting protein translocase TatC [K03118]
- BC359_06700: signal peptidase I [K03100; EC 3.4.21.89]
- BC359_15015: signal peptidase I [K03100; EC 3.4.21.89]
- BC359_09440: signal peptidase I [K03100; EC 3.4.21.89]
- BC359_06435: signal peptidase II [K03101; EC 3.4.23.36]
